Vitamin B2 metabolism in Bacteroides uniformis ERR1022412
Subsystem of AGORA2 Bacteroides uniformis ERR1022412, a genome-scale metabolic model of Bacteroides uniformis ERR1022412, version 2.01. It holds 12 reactions and 11 genes.

1. 3,4-Dihydroxy-2-butanone-4-phosphate synthase, EC 4.1.99.12
   D-ribulose 5-phosphate(2-) -> 3,4-dihydroxy-2-butanone 4-phosphate + Formate + H+  (cytosol)
   Genes: ERR1022412.contigs.RAST.CDS.325 and ERR1022412.contigs.RAST.CDS.325

2. riboflavin synthase, EC 2.5.1.9
   4-(1-D-Ribitylamino)-5-aminouracil + 3,4-dihydroxy-2-butanone 4-phosphate -> 6,7-Dimethyl-8-(1-D-ribityl)lumazine + 2 H2O + phosphate  (cytosol)
   Genes: ERR1022412.contigs.RAST.CDS.751

3. riboflavin synthase, EC 2.5.1.9
   2 6,7-Dimethyl-8-(1-D-ribityl)lumazine -> 4-(1-D-Ribitylamino)-5-aminouracil + Riboflavin  (cytosol)
   Genes: ERR1022412.contigs.RAST.CDS.1625

4. Riboflavin Kinase, EC 2.7.1.26
   ATP + Riboflavin -> ADP + FMN + H+  (cytosol)
   Genes: ERR1022412.contigs.RAST.CDS.1707 and ERR1022412.contigs.RAST.CDS.1707

5. FMN Adenylyltransferase, EC 2.7.7.2
   ATP + FMN + H+ -> FAD + Diphosphate  (cytosol)
   Genes: ERR1022412.contigs.RAST.CDS.1707 and ERR1022412.contigs.RAST.CDS.1707

6. Ferroxidase, EC 1.16.3.1
   4 Fe2+ + 4 H+ + O2 -> 4 Fe3+ + 2 H2O  (cytosol)
   Genes: ERR1022412.contigs.RAST.CDS.1010

7. GTP cyclohydrolase II, EC 3.5.4.25
   GTP + 3 H2O -> 2,5-Diamino-6-hydroxy-4-(5-phosphoribosylamino)-pyrimidine + Formate + 2 H+ + Diphosphate  (cytosol)
   Genes: ERR1022412.contigs.RAST.CDS.325

8. diaminohydroxyphosphoribosylaminopyrimidine deaminase, EC 3.5.4.26
   2,5-Diamino-6-hydroxy-4-(5-phosphoribosylamino)-pyrimidine + H2O + H+ -> 5-Amino-6-(5-phosphoribosylamino)uracil + Ammonium  (cytosol)
   Genes: ERR1022412.contigs.RAST.CDS.1346 and ERR1022412.contigs.RAST.CDS.1346

9. 5-amino-6-(5-phosphoribosylamino)uracil reductase, EC 1.1.1.193
   5-Amino-6-(5-phosphoribosylamino)uracil + H+ + NADPH -> 5-Amino-6-(5-phosphoribitylamino)uracil + NADP+  (cytosol)
   Genes: ERR1022412.contigs.RAST.CDS.1346

10. pyrimidine phosphatase, EC 3.1.3.-
   5-Amino-6-(5-phosphoribitylamino)uracil + H2O -> 4-(1-D-Ribitylamino)-5-aminouracil + phosphate  (cytosol)

11. GTP diphosphokinase, EC 2.7.6.5
   ATP + GTP -> AMP + Guanosine 3-diphosphate 5-triphosphate + H+  (cytosol)
   Genes: ERR1022412.contigs.RAST.CDS.3799 or ERR1022412.contigs.RAST.CDS.2581

12. 5-Nucleotidase (dTMP), EC 3.1.3.35, 3.1.3.5, 3.1.3.89
   H2O + NMN -> phosphate + N-Ribosylnicotinamide  (cytosol)
   Genes: ERR1022412.contigs.RAST.CDS.721 or ERR1022412.contigs.RAST.CDS.720 or ERR1022412.contigs.RAST.CDS.3076

Genes: ERR1022412.contigs.RAST.CDS.1346, ERR1022412.contigs.RAST.CDS.325, ERR1022412.contigs.RAST.CDS.1010, ERR1022412.contigs.RAST.CDS.1707, ERR1022412.contigs.RAST.CDS.3799, ERR1022412.contigs.RAST.CDS.2581, ERR1022412.contigs.RAST.CDS.721, ERR1022412.contigs.RAST.CDS.720, ERR1022412.contigs.RAST.CDS.3076, ERR1022412.contigs.RAST.CDS.751, ERR1022412.contigs.RAST.CDS.1625